One subsystem of EMBL GEMs Propionivibrio dicarboxylicus DSM 5885, a genome-scale metabolic model of Propionivibrio dicarboxylicus DSM 5885: 4 reactions and 4 genes.
The model file names no subsystems; reactions are grouped by the subsystem or pathway that their identifiers have in BiGG, VMH, KEGG or MetaCyc, so a group may be only a fragment of its pathway.

1. Glutamine synthetase, EC 6.3.1.2
   ATP + L-Glutamate + Ammonium -> ADP + L-Glutamine + H+ + Phosphate  (cytosol)
   Genes: WP_091931744.1

2. Glutamate synthase (NADPH), EC 1.4.1.13
   2-Oxoglutarate + L-Glutamine + H+ + NADPH -> 2 L-Glutamate + NADP+  (cytosol)
   Genes: WP_091939987.1 and WP_091940034.1

3. Glutamate dehydrogenase  NAD, EC 1.4.1.4
   L-Glutamate + H2O + NAD+ -> 2-Oxoglutarate + H+ + NADH + Ammonium  (cytosol)
   Genes: WP_091938750.1

4. Glutamate dehydrogenase (NADP), EC 1.4.1.4
   L-Glutamate + H2O + NADP+ <-> 2-Oxoglutarate + H+ + NADPH + Ammonium  (cytosol)
   Genes: WP_091938750.1

Subsystem: Glutamate metabolism